EMBL GEMs Microbacterium esteraromaticum B Mb 05 01: Valine, leucine and isoleucine degradation
Organism: Microbacterium esteraromaticum B Mb 05 01
4 reactions and 3 genes.
The model file names no subsystems; reactions are grouped by the subsystem or pathway that their identifiers have in BiGG, VMH, KEGG or MetaCyc, so a group may be only a fragment of its pathway.

1. 3-hydroxyacyl-CoA dehydratase (3-hydroxyisobutyryl-CoA) (mitochondria), EC 4.2.1.17
   H2O + 2-Methylprop-2-enoyl-CoA -> (S)-3-Hydroxyisobutyryl-CoA  (cytosol)

2. 2 Methylprop 2 enoyl CoA  2 Methylbut 2 enoyl CoA, EC 4.2.1.17
   H2O + Trans-2-Methylbut-2-enoyl-CoA <-> (S)-3-Hydroxy-2-methylbutyryl-CoA  (cytosol)
   Genes: WP_087130554.1 or WP_087133117.1

3. 3 hydroxyacyl CoA dehydrogenase  2 Methylacetoacetyl CoA, EC 1.1.1.35
   NAD+ + (S)-3-Hydroxy-2-methylbutyryl-CoA <-> H+ + NADH + 2-Methyl-3-acetoacetyl-CoA  (cytosol)

4. 2-Methylacetyl-CoA thiolase, EC 2.3.1.9
   CoA + 2-Methyl-3-acetoacetyl-CoA -> Acetyl-CoA + Propanoyl-CoA  (cytosol)
   Genes: WP_087132250.1